Path2Models BMID000000141736: Insect hormone biosynthesis
Organism: Sclerotinia sclerotiorum (strain ATCC 18683 / 1980 / Ss-1)
1 reaction and 1 gene.
The model assigns no subsystems; reactions are grouped by the KEGG pathway of their KEGG reaction, so a group may be only a fragment of its pathway. Arrows are two-way because the pipeline did not curate directions.

1. Cholesterol:NADP+ delta7-oxidoreductase, EC 1.3.1.21
   H(+) + NADPH + cholesta-5,7-dien-3beta-ol <-> cholesterol + NADP(+)  (intracellular)
   Genes: SS1G_02725